Organism: Candidatus Nitrotoga arctica 6680, genome GCF_918378365.1 (Betaproteobacteria); 10 of 12 orthologous groups of one pathway present.

- MetL1, Aspartate kinase (COG0527; EC 2.7.2.4): MKZ32_RS05465 (WP_239796337.1, 410 aa)
  L-aspartate + ATP = 4-phospho-L-aspartate + ADP
- Asd, Aspartate-semialdehyde dehydrogenase (COG0136; EC 1.2.1.11): MKZ32_RS03275 (WP_239795955.1, 340 aa)
  L-aspartate 4-semialdehyde + phosphate + NADP(+) = 4-phospho-L-aspartate + NADPH + H(+)
- DapA, 4-hydroxy-tetrahydrodipicolinate synthase (COG0329; EC 4.3.3.7): MKZ32_RS12485 (WP_239797566.1, 292 aa)
  L-aspartate 4-semialdehyde + pyruvate = (2S,4S)-4-hydroxy-2,3,4,5-tetrahydrodipicolinate + H2O + H(+)
- DapB, 4-hydroxy-tetrahydrodipicolinate reductase (COG0289; EC 1.17.1.8): MKZ32_RS01750 (WP_239795698.1, 251 aa), MKZ32_RS11925 (WP_239797469.1, 268 aa)
  (1) (S)-2,3,4,5-tetrahydrodipicolinate + NAD(+) + H2O = (2S,4S)-4-hydroxy-2,3,4,5-tetrahydrodipicolinate + NADH + H(+). (2) (S)-2,3,4,5-tetrahydrodipicolinate + NADP(+) + H2O = (2S,4S)-4-hydroxy-2,3,4,5-tetrahydrodipicolinate + NADPH + H(+)
- DapD, Tetrahydrodipicolinate N-succinyltransferase (COG2171; EC 2.3.1.117): MKZ32_RS07735 (WP_239796756.1, 273 aa)
  (S)-2,3,4,5-tetrahydrodipicolinate + succinyl-CoA + H2O = (S)-2-succinylamino-6-oxoheptanedioate + CoA
- AbgB, N-acetyldiaminopimelate deacetylase (COG1473; EC 3.5.1.47): MKZ32_RS09805 (WP_239797100.1, 444 aa)
  N-acetyl-(2S,6S)-2,6-diaminopimelate + H2O = (2S,6S)-2,6-diaminopimelate + acetate
- DapF, Diaminopimelate epimerase (COG0253; EC 5.1.1.7): MKZ32_RS15035 (WP_239798015.1, 276 aa)
  (2S,6S)-2,6-diaminopimelate = meso-2,6-diaminopimelate
- LysA, Diaminopimelate decarboxylase (COG0019; EC 4.1.1.20): MKZ32_RS02660 (WP_239795848.1, 415 aa)
  meso-2,6-diaminopimelate + H(+) = L-lysine + CO2
- ARO8, 2-aminoadipate aminotransferase (COG1167; EC 2.6.1.39): MKZ32_RS08245 (WP_239796841.1, 468 aa)
  L-2-aminoadipate + 2-oxoglutarate = 2-oxoadipate + L-glutamate
- LysX, LysW-2-aminoadipate ligase (COG0189; EC 6.3.2.43): MKZ32_RS03735 (WP_239796036.1, 309 aa), MKZ32_RS05940 (WP_239796423.1, 413 aa)
  [amino-group carrier protein]-C-terminal-L-glutamate + L-2-aminoadipate + ATP = [amino-group carrier protein]-C-terminal-N-(1,4-dicarboxybutan-1-yl)-L-glutamine + ADP + phosphate + H(+)
Not found in this genome: Lys2b (COG3320), Saccharopine reductase (COG1748)

Pathway or system: Lysine biosynthesis.
